Lipid IV(A) biosynthesis in Roseivivax isoporae LMG 25204

Class: Glycolipid biosynthesis. Proteins placed by automatic annotation (unreviewed entries).

Sub-pathway: lipid IV(A) from (3R)-3-hydroxytetradecanoyl-[acyl-carrier-protein] and UDP-N-acetyl-alpha-D-glucosamine
Step 1 of 6: acyl-[acyl-carrier-protein]--UDP-N-acetylglucosamine O-acyltransferase (EC 2.3.1.129). Genes: lpxA (RISW2_08055, X7FD60)
  a (3R)-hydroxyacyl-[ACP] + UDP-N-acetyl-alpha-D-glucosamine = a UDP-3-O-[(3R)-3-hydroxyacyl]-N-acetyl-alpha-D-glucosamine + holo-[ACP] [RHEA:67812]
Step 2 of 6: UDP-3-O-acyl-N-acetylglucosamine deacetylase (EC 3.5.1.108). Genes: lpxC (RISW2_08890, X7F641)
  a UDP-3-O-[(3R)-3-hydroxyacyl]-N-acetyl-alpha-D-glucosamine + H2O = a UDP-3-O-[(3R)-3-hydroxyacyl]-alpha-D-glucosamine + acetate [RHEA:67816]
Step 6 of 6: tetraacyldisaccharide 4'-kinase (EC 2.7.1.130). Genes: lpxK (RISW2_06185, X7F8R3)
  a lipid A disaccharide + ATP = a lipid IVA + ADP + H(+) [RHEA:67840]
